Protein biosynthesis > mRNA quality control > NMD Nonsense-Mediated Decay > SMG1C protein kinase complex
Zostera marina, MapMan bin assignment (PLAZA 5.0)

Identifier: 17.3.2.2
Parent bin: Protein biosynthesis > mRNA quality control > NMD Nonsense-Mediated Decay
Child terms with annotated genes: Protein biosynthesis > mRNA quality control > NMD Nonsense-Mediated Decay > SMG1C protein kinase complex > kinase component SMG1 (1); Protein biosynthesis > mRNA quality control > NMD Nonsense-Mediated Decay > SMG1C protein kinase complex > component SMG8 (1); Protein biosynthesis > mRNA quality control > NMD Nonsense-Mediated Decay > SMG1C protein kinase complex > component SMG9 (1)

Protein biosynthesis > mRNA quality control > NMD Nonsense-Mediated Decay > SMG1C protein kinase complex > kinase component SMG1 (1):
- Zosma05g30820

Protein biosynthesis > mRNA quality control > NMD Nonsense-Mediated Decay > SMG1C protein kinase complex > component SMG8 (1):
Zosma01g31650

Protein biosynthesis > mRNA quality control > NMD Nonsense-Mediated Decay > SMG1C protein kinase complex > component SMG9 (1):
Zosma06g02330
